Tricarboxylic acid cycle in Monilinia fructicola

Class: Carbohydrate metabolism. Proteins placed by automatic annotation (unreviewed entries).

Sub-pathway: succinate from succinyl-CoA (ligase route)
Step 1 of 1: succinate--CoA ligase (ADP-forming) (EC 6.2.1.5). Genes: EYC84_011569 (A0A5M9J9Y0), EYC84_007986 (A0A5M9JFS9)
  succinate + ATP + CoA = succinyl-CoA + ADP + phosphate [RHEA:17661]

Sub-pathway: fumarate from succinate (eukaryal route)
Step 1 of 1: succinate dehydrogenase (EC 1.3.5.1). Genes: EYC84_011587 (A0A5M9J9Z3), EYC84_006631 (A0A5M9K8W7)
  a quinone + succinate = fumarate + a quinol [RHEA:40523]
